Carbohydrate-active enzymes of one genome, by CAZy family (locus or protein name [GenBank protein]).
Glycoside Hydrolases (GH) in 267 proteins; GlycosylTransferases (GT) in 91 proteins; Polysaccharide Lyases (PL) in 23 proteins; Carbohydrate Esterases (CE) in 28 proteins; Auxiliary Activitys (AA) in 34 proteins; Carbohydrate-Binding Modules (CBM) in 43 proteins

GH1 (2): AN0812.2 [EAA65642.1]; AN9183.2 [EAA61474.1]
GH2 (10): β-D-galactofuranosidase (GfgA; AN2395) [EAA64506.1]; AN6388.2 [EAA58410.1]; AN5361.2 [EAA62521.1]; β-1,5-D-galactofuranosidase (GfgB; AN3200) [EAA62925.1]; β-mannosidase (AN3368.2; MndB) [ABF50864.1]; AN2824.2 [EAA63395.1]; AN3201 (BgaD) [EAA62926.1]; ANIA_01742 (AN1742.2) [EAA64028.1]; AN2463 [EAA64169.1]; ANIA_01107 (AN1107.2) (fragment) [EAA66225.1]
GH3 (20): AN2217.2 [EAA63874.1]; AN6652 (Anid-Bgl101) [EAA58181.1]; AN7396.2 [EAA61767.1]; AN7915.2 [EAA59569.1]; β-glucosidase (AN1804.2) [EAA64969.1]; AN3360.2 [EAA63328.1]; AN3949.2 [EAA59258.1]; AN4102.2 [EAA59363.1]; AN2612.2 [EAA64717.1]; AN1416.2 [EAA64546.1]; β-xylosidase (BxlB;AnXA;AN8401.2) [EAA67023.1]; AN3903.2 (fragment) [EAA58834.1]; AN2227.2 [EAA63912.1]; β-xylosidase (BxlA;XlnD;AN2359.2) [EAA64470.1]; β-glucosidase (AN0712.2) [EAA65189.1]; AN5976.2 [EAA57725.1]; AN3904.2 [EAA58835.1]; β-glucosidase (AN2828) [EAA63399.1]; AN7865.2 [EAA58910.1]; AN0479.2 [EAA66578.1]
GH5 (14): endo-β-1,4-glucanase A (EglA; A10; AN1285.2) [EAA65878.1]; AN2709.2 (frameshift) [EAA63111.1]; AN8068.2 [EAA59690.1]; AN7639.2 [EAA61825.1]; endo-β-1,4-glucanase (D4; AN5214.2) [ABF50872.1]; exo-β-1,3-glucanase (Anid-Bgl502;AN7533) [EAA62113.1]; AN1332.2 [EAA65515.1]; AN9166.2 [EAA61999.1]; AN4052 (Anid-Bgl501) [EAA59523.1]; AN3013.2 [EAA63584.1]; endo-β-1,4-mannanase (ManA;AnMan5A;AN3358) [ABF50863.1]; β-1,6-glucanase (Anid-Bgl503;AN3777) [EAA59985.1]; endo-β-1,4-mannanase (ManB;AnMan5B;AN3297) [ABF50861.1]; endo-β-1,4-mannanase 5C (ManC; AnMan5C; AN6427; ANID_06427) [EAA58449.1]
GH6 (1): AN1273.2 [EAA65866.1]
GH7 (2): AN5176.2 (CbhA) [EAA62357.1]; endo-β-1,4-glucanase (EglB; C9; AN3418.2) [EAA63386.1]
GH7+CBM1 (1): cellobiohydrolase I (CBHI;CbhB;AN0494.2) [EAA66593.1]
GH10 (2): xylanase (XlnC; X34; AN1818.2) [ABF50851.1]; AN2356.2 [EAA64467.1]
GH10+CBM1 (1): AN7401.2 [EAA61772.1]
GH11 (2): xylanase 2 (XlnB;X24;AN9365.2) [CAA90074.1]; xylanase 1 (XlnA;X22; AN3613.4; ANIA_03613) [EAA59821.1]
GH12 (1): endo-β-1,4-glucanase (xyloglucan-specific) (XegA; AnXegA; AN0452.2) [EAA66551.1]
GH13 (8): α-amylase (AmyA;AN2018.2) [EAA64850.1]; AN4507.2 (AmyC) (fragment) [EAA60850.1]; AN10420.3 (AgdF) [CBF75992.1]; AN3308.2 (AmyD) [EAA63276.1]; AN6324.2 (AmyE) [EAA58708.1]; AN4843.2 (AgdG) [EAA60078.1]; AN3388.2 (AmyF) [EAA63356.1]; AN3309.2 (AmyG) [EAA63277.1]
GH13+CBM20 (1): α-amylase (AmyB;AN3402.2) [AAF17100.1]
GH13+GH133 (2): AN0352.2 [EAA65758.1]; ANIA_10060 [CBF89663.1]
GH13+GT5 (2): α-1,3-glucan synthase (AgsA;AN5885;ANID5885) [EAA58394.1]; α-1,3-glucan synthase (AgsB;AN3307;ANID3307) [EAA63275.1]
GH15+CBM20 (2): AN7402.2 (GlyB) [EAA61773.1]; AN11143.3 (GlaA) [EAA64118.1]
GH16 (12): AN3883.2 [EAA59148.1]; AN3914.2 [EAA59223.1]; AN6204.2 [EAA57990.1]; AN0245.2 [EAA66118.1]; AN6819.2 [EAA58218.1]; AN6620.2 [EAA58149.1]; AN0933.2 [EAA65962.1]; AN0031.2 [EAA65350.1]; AN2690.2 [EAA63092.1]; β-glucanase (AN2385.2) [EAA64496.1]; AN6948.2 [EAA57703.1]; AN3053.2 [EAA63624.1]
GH17 (5): AN7950.2 (EglC) [EAA59604.1]; AN1551.2 [EAA64258.1]; AN3727.2 [EAA59935.1]; β-1,3-glucanase (AN4700.2) [EAA60742.1]; AN1155.2 [EAA66273.1]
GH18 (9): AN5454.2 [EAA62614.1]; chitinase B (ChiB; AN4871.2) [EAA60949.1]; chitinase A (ChiA; AN8241.2) [EAA58979.1]; AN0299.2 (fragment) [EAA65705.1]; AN8245.2 [EAA58983.1]; AN10502 / ANIA_10502 (ChiC2-4) (formerly AN3978) [CBF74964.1]; AN0221.2 [EAA66094.1]; AN0541.2 [EAA66640.1]; AN7886.2 (fragment) [EAA59540.1]
GH18+CBM18+GH18 (1): AN9447.2 [EAA60035.1]
GH20 (2): N-acetylglucosaminidase (NagA; AN1502.2) [EAA63815.1]; AN2424.2 [EAA64130.1]
GH24 (1): AN2719.2 [EAA63017.1]
GH25 (3): AN8969.2 [EAA63764.1]; AN6405.2 [EAA58427.1]; lysozyme (AN6470.2) [EAA58492.1]
GH26 (3): endo-β-1,4-mannanase (AnMan26A;AN7413.2) [EAA61784.1]; AN3326.2 [EAA63294.1]; AN3336.2 [EAA63304.1]
GH27 (2): AN7624.2 [ABF50888.1]; AN0022.2 (fragment) [EAA65341.1]
GH27+CBM35 (1): α-galactosidase (AN7152.2) [ABF50881.1]
GH28 (9): AN8891.2 [EAA64105.1]; AN3389.2 [EAA63357.1]; exo-polygalacturonase (AN8761.2) [EAA60554.1]; AN10274.3 [CBF86383.1]; rhamnogalacturonase (AN9134.2) [ABF50898.1]; endo-polygalacturonase (PG1;AN4372.2) [ABF50868.1]; exo-polygalacturonase (AN9045.2) [EAA64377.1]; endo-polygalacturonase (AN8327.2) [EAA66950.1]; AN6656.2 [EAA58185.1]
GH31 (9): α-glucosidase (AgdA;AN2017.2) [EAA64849.1]; AN3504.2 [EAA59065.1]; AN0280.2 [EAA66153.1]; α-glucosidase (AgdB;AN8953.2) [EAA63748.1]; α-glucosidase (AgdC;AN7345.2) [ABF50883.1]; α-glucosidase (AgdE;AN0941.2) [ABF50846.1]; AN7372.2 [EAA61743.1]; α-xylosidase (AgdD; E8; AN7505) [EAA62085.1]; AN7120.2 [EAA61325.1]
GH31+GH18 (1): AN8217.2 [EAA58873.1]
GH32 (2): AN3837.2 [EAA59102.1]; AN5012.2 [EAA61090.1]
GH35 (4): AN0980.2 [EAA66009.1]; AN0194.2 [EAA66067.1]; AN0756.2 [EAA65398.1]; AN2804.2 [EAA63238.1]
GH36 (4): AN3874.2 [EAA59139.1]; α-galactosidase (AglC;AN8138.2) [EAA58775.1]; α-galactosidase (AN9035.2) [EAA64367.1]; AN8392.2 [EAA67014.1]
GH37 (1): α,α-trehalase (TreB;AN5635.2) [AAB99831.1]
GH38 (1): α-mannosidase 2C (ANIA_02936; AN2936.2) [CBF83716.1]
GH39 (1): AN7117.2 [EAA61322.1]
GH43 (11): AN2534.2 [EAA64639.1]; endo-α-1,5-L-arabinosidase (AN8007.2) [EAA58810.1]; endo-α-1,5-L-arabinosidase (AN6352.2) [EAA58736.1]; AN3044.2 [EAA63615.1]; AN2533.2 [EAA64638.1]; AN7781.2 [EAA61569.1]; AN8472.2 [EAA67094.1]; AN1870.2 [EAA65035.1]; AN1477.2 [EAA64607.1]; ANIA_01043 [CBF88272.1]; ANIA_02633 (short fragment) [CBF84316.1]
GH43+CBM35 (2): AN2664.2 [EAA63066.1]; AN7313.2 [EAA61364.1]
GH43+CBM6 (1): ANIA_10919 (fragment) [CBF78721.1]
GH43+CBM91 (4): AN7864.2 [EAA58909.1]; AN8477.2 [EAA67099.1]; AN7275.2 [EAA61146.1]; AN6751.2 [EAA58569.1]
GH45 (1): AN6786.2 (fragment) [EAA58604.1]
GH47 (7): AN3733.2 [EAA59941.1]; AN2045.2 [EAA64877.1]; AN3566.2 [EAA59774.1]; AN0787.2 [EAA65617.1]; AN0551.2 [EAA66650.1]; AN5748.2 [EAA62841.1]; AN9084.2 [EAA61917.1]
GH51 (2): AN9520.2 or AN2541.2 [EAA64646.1]; α-L-arabinofuranosidase (AN1277.2) [EAA65870.1]
GH53 (1): endo-β-1,4-galactanase (EnGAL;AN5727.2) [ABF50874.1]
GH54+CBM42 (1): α-L-arabinofuranosidase (AbfB; AnAF54; AN1571.2) [EAA64278.1]
GH55 (5): AN8480.2 [EAA67102.1]; AN4825.2 [EAA60060.1]; AN7869.2 (fragment) [EAA58914.1]; AN0779.2 [EAA65421.1]; AN4852.2 [EAA60087.1]
GH55+CBM50 (1): AN0550.2 [EAA66649.1]
GH62 (2): AN2632.2 [EAA62979.1]; α-L-arabinofuranosidase (AnAbf62A; AnAbf62A-m2,3; E-ABFAN; AN7908.2) [EAA59562.1]
GH63 (1): AN6606.2 (fragment) [EAA58135.1]
GH65 (1): AN9340.2 (TreA) [EAA66407.1]
GH67 (1): xylan α-1,2-glucuronidase (AN9286.2) [EAA66353.1]
GH71 (4): endo-α-1,3-glucanase 71C (MutA; AnGH71C; AN7349.2) [EAA61720.1]; α-1,3-glucanase 71B (AnGH71B; AN3790.2) [EAA59998.1]; AN8252.2 (AnGH71D) [EAA58990.1]; AN1604.2 (AnGH71A) [EAA64724.1]
GH71+CBM24+CBM24 (1): AN9042.2 (AnGH71E) [EAA64374.1]
GH72 (2): AN7657.2 [EAA61843.1]; AN0558.2 [EAA66657.1]
GH72+CBM43 (3): AN7511.2 [EAA62091.1]; AN3730.2 [EAA59938.1]; AN8946.2 [EAA64080.1]
GH74 (1): oligoxyloglucan reducing end-specific xyloglucanobiohydrolase (XegB; AnXegB; OREX; AN1542.2) [EAA64249.1]
GH74+CBM1 (1): AN5061.2 (fragment) [EAA60055.1]
GH75 (2): AN4686.2 [EAA60728.1]; AN8097.2 [EAA59719.1]
GH76 (6): AN2825.2 [EAA63396.1]; AN8421.2 [EAA67043.1]; AN3049.2 [EAA63620.1]; AN0393.2 [EAA66492.1]; AN0383.2 [EAA66482.1]; AN6472.2 [EAA58494.1]
GH78 (7): α-L-rhamnosidase (RhaE; AN7151) [EAA61403.1]; AN3780.2 [EAA59988.1]; AN0711.2 [EAA65188.1]; AN8465.2 [EAA67087.1]; AN5306.2 [EAA62466.1]; AN2631.2 [EAA62978.1]; rhamnogalacturonan α-L-rhamnohydrolase (RhaA; AN10277) [ABF50852.1]
GH79+GH78 (1): AN6925.2 [EAA57680.1]
GH81 (2): AN0472.2 [EAA66571.1]; endo-β-1,3-glucanase (EngA;AnEngA;AN0472.4;ANIA_00472) [CBF89420.1]
GH88 (2): AN3991.2 [EAA59462.1]; AN8425.2 [EAA67047.1]
GH92 (5): AN3054.2 [EAA63625.1]; AN2325.2 [EAA64436.1]; α-mannosidase (AnGH92B;AN1197.2; ANIA_01197) [XP_050469023.1]; mannosyl-oligosaccharide exo-α-1,3-mannosidase (AnGH92A; AN5392.2; ANIA_10672) [XP_050468271.1]; AN3764.2 [EAA59972.1]
GH93 (2): AN2060.2 [EAA64892.1]; AN5231.2 [EAA62412.1]
GH95 (2): AN6673.2 [EAA57616.1]; α-1,2-L-fucosidase (AN8149.2) [EAA59171.1]
GH95+GH1 (1): AN3106.2 [EAA63677.1]
GH105 (3): AN9383.2 [EAA66450.1]; AN7828.2 [EAA61616.1]; AN3196.2 [EAA62960.1]
GH114 (2): AN2953.2 [EAA63524.1]; AN8154.2 [EAA59176.1]
GH115 (1): AN9329.2 (fragment) [EAA66396.1]
GH125 (1): AN7307.2 [EAA61358.1]
GH127 (1): ANIA_05305 [CBF82133.1]
GH128 (2): AN7871.2 [EAA58916.1]; AN3925.2 [EAA59234.1]
GH131 (1): AN7598.2 [EAA62178.1]
GH132 (2): AN0726.2 [EAA65203.1]; AN6697.2 [EAA58515.1]
GH134 (4): endo-β-1,4-mannanase 134A (AnMan134A; AN2710; ANID_02710) [EAA63112.1]; AN6833.2 (fragment) [EAA58232.1]; AN6951.2 [EAA57706.1]; AN7638.2 (fragment) [EAA61824.1]
GH135 (3): AN2952.2c/ ANIA_02952 [EAA63523.1]; AN8368.2 [EAA66888.1]; AN8367.2 [EAA66887.1]
GHnc (4): AN4504.2 (fragment) [EAA60847.1]; AN6286.2 [EAA58670.1]; AN4390.2 [EAA60307.1]; AN8266.2 [XP_681535.1]
GHnc+CBM50 (1): AN2582.2 [EAA64687.1]
GT1 (9): AN1607.2 [EAA64727.1]; AN2010.2 (fragment) [EAA64842.1]; AN5736.2 (fragment) [EAA62829.1]; AN6184.2 [EAA57970.1]; AN0487.2 [EAA66586.1]; AN8135.2 [EAA58772.1]; AN6433.2 [EAA58455.1]; AN2563.2 (fragment) [EAA64668.1]; AN4601.2 [EAA60403.1]
GT2 (11): AN1555.2 (chitin synthase E) [AAA97482.1]; AN6317.2 (partial) [EAA58701.1]; AN9069.2 [EAA61902.1]; AN4367.3 (ChsF) [EAA60528.1]; AN2523.2 [EAA64628.1]; AN8444.2 [EAA67066.1]; AN4566.2 [EAA60909.1]; AN4947.2 [EAA61025.1]; AN6318.2 [EAA58702.1]; AN7715.2 [EAA61230.1]; AN7032.2 (fragment) [EAA61678.1]
GT3 (1): AN8010.2 [EAA58813.1]
GT4 (7): AN0636.2 [EAA65179.1]; AN5021.2 [EAA61099.1]; AN2955.2 [EAA63526.1]; AN8369.2 [EAA66889.1]; AN6874.2 [EAA58273.1]; AN5725.2 [EAA62818.1]; AN4128.2 [EAA59389.1]
GT8 (4): AN1257.2 [EAA65850.1]; AN8887.2 [EAA64101.1]; AN4082.2 [EAA58970.1]; AN2774.2 [EAA63208.1]
GT15 (3): AN0086.2 [EAA65264.1]; AN2752.2 [EAA63186.1]; AN8119.2 [EAA59741.1]
GT20 (3): α,α-trehalose-phosphate synthase (TpsA;AN5523.2) [EAA62683.1]; AN8639.2 [EAA60673.1]; AN4262.2 [EAA58930.1]
GT21 (1): AN8806.2 [EAA60599.1]
GT22 (4): AN3588.2 [EAA59796.1]; AN0729.2 [EAA65371.1]; AN2303.2 [EAA64414.1]; AN1811.2 [EAA64976.1]
GT24 (1): AN4623.2 [EAA60425.1]
GT31 (3): AN2015.2 [EAA64847.1]; UDP-Galf: [galactomannan] β-1,5-galactofuranosyltransferase (GfsA;AN8677) [EAA60099.1]; AN5663.2 [EAA62756.1]
GT32 (7): AN6534.2 (SurA) [EAA57874.1]; AN1620.2 [EAA64740.1]; AN7534.2 [EAA62114.1]; AN8986.2 [EAA64318.1]; AN2626.2 [EAA62973.1]; AN7693.2 [EAA61879.1]; AN4716.2 [EAA60758.1]
GT33 (1): AN5346.2 [EAA62506.1]
GT34 (2): AN1969.2 [EAA65134.1]; AN7562.2 [EAA62142.1]
GT35 (1): AN1015.2 [EAA65583.1]
GT39 (3): AN1459.2 [EAA64589.1]; AN5105.2 [EAA62286.1]; AN4761.2 [EAA60803.1]
GT41 (1): AN0265.2 [EAA66138.1]
GT48 (1): 1,3-β-glucan synthase (FksA;AN3729.2) [AAC49993.1]
GT50 (1): AN3370.2 (fragment) [EAA63338.1]
GT57 (2): AN7301.2 [EAA61352.1]; AN4864.2 [EAA60942.1]
GT58 (1): AN0104.2 (AlgC) [CBF90192.1]
GT59 (1): AN5902.2 [EAA57765.1]
GT62 (3): AN4395.2 [EAA60312.1]; AN7672.2 [EAA61858.1]; AN2159.2 [EAA64203.1]
GT66 (1): AN1455.2 (fragment) [EAA64585.1]
GT69 (3): AN4738.2 [EAA60780.1]; AN4092.2 [EAA59353.1]; AN7483.2 [EAA62063.1]
GT71 (2): AN6571.2 (fragment) [EAA57911.1]; AN6857.2 [EAA58256.1]
GT90 (2): AN4084.2 [EAA58972.1]; AN0246.2 [EAA66119.1]
GTnc (10): AN4844.2 [EAA60079.1]; AN7535.2 [EAA62115.1]; AN0222.2 [EAA66095.1]; AN6460.2 [EAA58482.1]; AN5058.2 [EAA60052.1]; AN2923.2 [EAA63494.1]; AN0799.2 [EAA65629.1]; AN8627.2 [EAA60661.1]; ANIA_10016 [CBF90148.1]; AN0125.2 [EAA65303.1]
PL1 (8): pectate lyase (PelA;AN0741.2) [EAA65383.1]; AN1111.2 [EAA66229.1]; AN4882.2 [EAA60960.1]; AN5333.2 [EAA62493.1]; pectate lyase (AN7646.2) [EAA61832.1]; AN9439.2 [EAA66813.1]; pectin lyase (PL1;AN2569.2) [EAA64674.1]; pectin lyase (AN2331.2) [ABF50854.1]
PL3 (5): AN6748.2 [EAA58566.1]; AN2542.2 [EAA64647.1]; AN6106.2 [EAA58081.1]; pectate lyase (AN3337.2) [EAA63305.1]; pectate lyase (AN8453.2) [EAA67075.1]
PL4 (4): rhamnogalacturonan lyase (AN7135.2) [EAA61387.1]; AN4139.2 [EAA59400.1]; rhamnogalacturonan lyase (AN6395.2) [ABF50877.1]; AN3950.2 [EAA59259.1]
PL9 (1): pectate lyase (AnPL9; AN2537.2; ANID_02537) [EAA64642.1]
PL11 (1): AN2543.2 [EAA64648.1]
PL20 (2): AN0012.2 [EAA65331.1]; AN7849.2 (fragment) [EAA58894.1]
PL26 (1): ANIA_07949 (fragment) [CBF73581.1]
PL27 (1): ANIA_07241 [CBF78786.1]
CE1 (1): acetyl esterase (AnAXE; AN6093.2) [ABF50875.1]
CE4 (5): AN0160.2 [EAA66033.1]; chitin deacetylase (CDA; AnCDA; AN9380.2) [EAA66447.1]; AN1852.2 (CDA) [EAA65017.1]; AN9327.2 [EAA66394.1]; AN3354.2 (fragment) [EAA63322.1]
CE5 (4): cutinase (AN7541.2) [ABF50887.1]; AN2833.2 [EAA63404.1]; AN5309.2 [EAA62469.1]; cutinase (AN7180.2) [EAA61432.1]
CE8 (3): pectin methyl esterase (PME; C8; AN3390.2) [EAA63358.1]; AN7966.2 (fragment) [EAA59620.1]; AN4860.2 [EAA60938.1]
CE9 (1): AN1428.2 [EAA64558.1]
CE12 (2): acetylesterase (AN2528.2) [EAA64633.1]; AN2834.2 [EAA63405.1]
CE16 (2): AN6422.2 [EAA58444.1]; AN9442.2 (fragment) [EAA66810.1]
CEnc (8): AN7158.2 [EAA61410.1]; AN8314.2 [EAA66937.1]; AN9260.2 [EAA66327.1]; AN4573.2 [EAA60916.1]; AN6464.2 [EAA58486.1]; acetyl esterase (AN3294.2) [ABF50860.1]; AN5930.2 [EAA57793.1]; AN5320.2 (fragment) [EAA62480.1]
AA1 (2): AN9170.2 [EAA61461.1]; AN5397.2 [EAA62557.1]
AA3 (15): AN1429.2 [EAA64559.1]; AN4212.2 [EAA59311.1]; AN7998.2 [EAA58801.1]; AN3229.2 [EAA63130.1]; AN4006.2 [EAA59477.1]; AN7812.2 [EAA61600.1]; AN7369.2 [EAA61740.1]; AN7267.2 [EAA61138.1]; AN6445.2 [EAA58467.1]; AN3206.2 [EAA62931.1]; AN7832.2 [EAA61171.1]; AN3531.2 [EAA58856.1]; AN8547.2 [EAA66972.1]; ANIA_05281 [CBF82183.1]; AN0567 / ANIA_00567 [CBF89219.1]
AA8 (1): ANIA_10488 [CBF75002.1]
AA8+AA3 (1): AN7230.2 [EAA61277.1]
AA9 (7): AN1041.2 [EAA65609.1]; AN3511.2 [EAA59072.1]; AN7891.2 [EAA59545.1]; AN6428.2 [EAA58450.1]; AN3046.2 [EAA63617.1]; AN3860.2 (EglF) [EAA59125.1]; AN2388.2 [EAA64499.1]
AA9+CBM1 (2): AN9524.2 [EAA66740.1]; lytic cellulose monooxygenase (C4-dehydrogenating) (AN1602.2) [EAA64722.1]
AA11 (2): ANIA_08175 [CBF74037.1]; ANIA_00602 [CBF89147.1]
AA13 (1): AN6103.2 [EAA58078.1]
AA13+CBM20 (1): lytic starch monooxygenase (AnAA13;AN5463.2) [EAA62623.1]
AA16 (1): AN0778.2 [EAA65420.1]
CBM1+GH5 (1): AN9276.2 [EAA66343.1]
CBM1+GH6 (1): cellobiohydrolase II (CBHII;AN5282.2) [ABF50873.1]
CBM14 (1): AN0499.2 [EAA66598.1]
CBM18+CBM18 (1): AN7794.2 [EAA61582.1]
CBM18+CBM18+GH18 (3): chitinase C (ChiC; AN9390.2) [EAA66457.1]; AN5077.2 [EAA60172.1]; AN0517.2 [EAA66616.1]
CBM18+CE4+CBM18 (1): AN10309 (AN2462.2) [ACF22099.1]
CBM18+GH16 (1): AN4515.2 [EAA60858.1]
CBM18+GH18 (5): AN7613 (ChiC2-1) [EAA61799.1]; AN0549.2 [EAA66648.1]; AN0509 (ChiC2-2) [EAA66608.1]; AN8481.2 [EAA67103.1]; AN10838 / ANIA_10838 (ChiC2-3) (formerly AN6662) [CBF71201.1]
CBM21 (1): AN2425.2 [EAA64131.1]
CBM48+GH13 (1): AN2314.2 [EAA64425.1]
CBM63 (1): AN7735.2 (EglD) [EAA61250.1]
CBM87+CE18 (1): AN2954.2 [EAA63525.1]

Name of this entry: Aspergillus nidulans FGSC A4.